A KEGG organism pathway
Organism: Sphaerodactylus townsendi (Townsend's least gecko) (Eukaryotes > Animals > Reptiles > Squamata)
Projected from a reference pathway through KEGG orthologs, so not all of it need apply to this organism.

[Reaction sequence 1]
1. Uracil <=> 5,6-Dihydrouracil. 5,6-Dihydrouracil + NADP+ <=> Uracil + NADPH + H+ (R00978, EC 1.3.1.2). Catalysed by dihydropyrimidine dehydrogenase (NADP+): DPYD (125433140).
2. 5,6-Dihydrouracil <=> 3-Ureidopropionate. 5,6-Dihydrouracil + H2O <=> 3-Ureidopropionate (R02269, EC 3.5.2.2). Catalysed by dihydropyrimidinase: DPYS (125439334).
3. 3-Ureidopropionate <=> beta-Alanine. 3-Ureidopropionate + H2O <=> beta-Alanine + CO2 + Ammonia (R00905, EC 3.5.1.6). Catalysed by beta-ureidopropionase: UPB1 (125442679).
4. New starting compound: Thymine => (R)-5,6-Dihydrothymine. (R)-5,6-Dihydrothymine + NADP+ <=> Thymine + NADPH + H+ (R01415, EC 1.3.1.2). Catalysed by dihydropyrimidine dehydrogenase (NADP+): DPYD.
5. (R)-5,6-Dihydrothymine => (R)-3-Ureidoisobutyrate. (R)-5,6-Dihydrothymine + H2O <=> (R)-3-Ureidoisobutyrate (R03055, EC 3.5.2.2). Catalysed by dihydropyrimidinase: DPYS.
6. (R)-3-Ureidoisobutyrate => (R)-3-Amino-2-methylpropanoate. (R)-3-Ureidoisobutyrate + H2O <=> (R)-3-Amino-2-methylpropanoate + CO2 + Ammonia (R04666, EC 3.5.1.6). Catalysed by beta-ureidopropionase: UPB1.

[Reaction sequence 2 (genes listed for only part of it)]
1. Propanoyl-CoA <=> Propenoyl-CoA. Electron-transferring flavoprotein + Propanoyl-CoA <=> Reduced electron-transferring flavoprotein + Propenoyl-CoA (R04432, EC 1.3.8.1). Catalysed by butyryl-CoA dehydrogenase: ACADS (125443138). Alternatively: Propanoyl-CoA + Oxygen <=> Propenoyl-CoA + Hydrogen peroxide (R12356, EC 1.3.3.6). Catalysed by acyl-CoA oxidase: ACOX3 (125440025), ACOX1 (125429137).
2. Propenoyl-CoA <=> 3-Hydroxypropionyl-CoA. 3-Hydroxypropionyl-CoA <=> Propenoyl-CoA + H2O (R03045, EC 4.2.1.17). Catalysed by enoyl-CoA hydratase: ECHS1 (125438393); enoyl-CoA hydratase / 3-hydroxyacyl-CoA dehydrogenase / 3,2-trans-enoyl-CoA isomerase: EHHADH (125438180); enoyl-CoA hydratase / long-chain 3-hydroxyacyl-CoA dehydrogenase: HADHA (125443944).
3. 3-Hydroxypropionyl-CoA <=> 3-Hydroxypropanoate. 3-Hydroxypropanoate + CoA <=> 3-Hydroxypropionyl-CoA + H2O (R03158, EC 3.1.2.4). Catalysed by 3-hydroxyisobutyryl-CoA hydrolase: HIBCH (125427416).
4. 3-Hydroxypropanoate <=> 3-Oxopropanoate. Reaction R01608. No gene is listed for this step.
5. 3-Oxopropanoate => Acetyl-CoA. 3-Oxopropanoate + CoA + NAD+ <=> Acetyl-CoA + CO2 + NADH + H+ (R00705, EC 1.2.1.18, 1.2.1.27). Catalysed by malonate-semialdehyde dehydrogenase (acetylating) / methylmalonate-semialdehyde dehydrogenase: ALDH6A1 (125426515). Alternatively: 3-Oxopropanoate + CoA + NADP+ <=> Acetyl-CoA + CO2 + NADPH + H+ (R00706, EC 1.2.1.18). Catalysed by malonate-semialdehyde dehydrogenase (acetylating) / methylmalonate-semialdehyde dehydrogenase: ALDH6A1.

[Further reactions]
beta-Alanine <=> 3-Oxopropanoate. beta-Alanine + 2-Oxoglutarate <=> 3-Oxopropanoate + L-Glutamate (R00908, EC 2.6.1.19). Catalysed by 4-aminobutyrate aminotransferase / (S)-3-amino-2-methylpropionate transaminase: ABAT (125431140).
beta-Alanine <=> beta-Alanyl-L-lysine. ATP + L-Lysine + beta-Alanine <=> ADP + Orthophosphate + beta-Alanyl-L-lysine (R00910, EC 6.3.2.11). Catalysed by carnosine synthase: CARNS1 (125425978).
beta-Alanine => beta-Alanyl-L-arginine. ATP + L-Arginine + beta-Alanine <=> ADP + Orthophosphate + beta-Alanyl-L-arginine (R00912, EC 6.3.2.11). Catalysed by carnosine synthase: CARNS1.
beta-Alanine => Carnosine. ATP + L-Histidine + beta-Alanine <=> ADP + Orthophosphate + Carnosine (R01164, EC 6.3.2.11). Catalysed by carnosine synthase: CARNS1.
Carnosine => beta-Alanine + L-Histidine. Carnosine + H2O <=> beta-Alanine + L-Histidine (R01166, EC 3.4.13.18, 3.4.13.20). Catalysed by beta-Ala-His dipeptidase: 125439529; cytosolic nonspecific dipeptidase: 125439063, CNDP2 (125439208).
beta-Alanine => beta-Alanyl-N(pi)-methyl-L-histidine. ATP + N(pi)-Methyl-L-histidine + beta-Alanine <=> ADP + Orthophosphate + beta-Alanyl-N(pi)-methyl-L-histidine (R03286, EC 6.3.2.11). Catalysed by carnosine synthase: CARNS1.
beta-Alanyl-N(pi)-methyl-L-histidine => beta-Alanine. beta-Alanyl-N(pi)-methyl-L-histidine + H2O <=> beta-Alanine + N(pi)-Methyl-L-histidine (R03288, EC 3.4.13.20). Catalysed by beta-Ala-His dipeptidase: 125439529.
L-Aspartate => beta-Alanine. L-Aspartate <=> beta-Alanine + CO2 (R00489, EC 4.1.1.11, 4.1.1.15). Catalysed by glutamate decarboxylase: GAD2 (125440702), GAD1 (125426107), 125438990; sulfinoalanine decarboxylase / aspartate 1-decarboxylase: GADL1 (125440784), CSAD (125429606).
Malonyl-CoA => Acetyl-CoA. Malonyl-CoA <=> Acetyl-CoA + CO2 (R00233, EC 4.1.1.9). Catalysed by malonyl-CoA decarboxylase: MLYCD (125443582), 125443583.
Spermine => Spermidine + 3-Aminopropanal. Spermine + Oxygen + H2O <=> Spermidine + 3-Aminopropanal + Hydrogen peroxide (R09076, EC 1.5.3.16). Catalysed by spermine oxidase: SMOX (125440283).
3-Aminopropanal => beta-Alanine. 3-Aminopropanal + NAD+ + H2O <=> beta-Alanine + NADH + H+ (R00904, EC 1.2.1.3, 1.2.1.5). Catalysed by aldehyde dehydrogenase (NAD+): ALDH3A2 (125445736), ALDH2 (125442655), ALDH16A1 (125444803); aldehyde dehydrogenase (NAD(P)+): 125426715, 125426805, ALDH3B1 (125427262); aldehyde dehydrogenase family 9 member A1: ALDH9A1 (125433300); aldehyde dehydrogenase family 7 member A1: ALDH7A1 (125436582).
4-Aminobutyraldehyde => 4-Aminobutanoate. 4-Aminobutyraldehyde + NAD+ + H2O <=> 4-Aminobutanoate + NADH + H+ (R02549, EC 1.2.1.3). Catalysed by aldehyde dehydrogenase (NAD+): ALDH3A2, ALDH2, ALDH16A1; aldehyde dehydrogenase family 9 member A1: ALDH9A1; aldehyde dehydrogenase family 7 member A1: ALDH7A1.
1,3-Diaminopropane => 3-Aminopropanal. 1,3-Diaminopropane + Oxygen + H2O <=> 3-Aminopropanal + Ammonia + Hydrogen peroxide (R03139, EC 1.4.3.21). Catalysed by primary-amine oxidase: 125444856, 125444857, 125444858, 125445251.

[Compounds on the reference map, across all species]
Acetyl-CoA; L-Aspartate; Malonyl-CoA; beta-Alanine; Propanoyl-CoA; Uracil; L-Histidine; 3-Oxopropanoate; Spermidine; 4-Aminobutanoate; Malonate; Carnosine; 5,6-Dihydrouracil; 4-Aminobutyraldehyde; Spermine; Propynoate; Pantothenate; Propenoyl-CoA; 1,3-Diaminopropane; 3-Hydroxypropanoate; N-Acetyl-beta-alanine; beta-Alanyl-N(pi)-methyl-L-histidine; beta-Alanyl-CoA; 3-Ureidopropionate; D-4'-Phosphopantothenate; Quinolinate; beta-Alanyl-L-arginine; beta-Alanyl-L-lysine; 3-Aminopropanal; 3-Hydroxypropionyl-CoA; beta-Nitropropanoate; 3-Aminopropiononitrile

The pathway described above: beta-Alanine metabolism - Sphaerodactylus townsendi (Townsend's least gecko)
KEGG pathway stow00410
Class: Metabolism > Metabolism of other amino acids

[Modules complete in this genome]
Pyrimidine degradation, uracil => beta-alanine, thymine => 3-aminoisobutanoate (M00046)

[Related pathways]
Fatty acid biosynthesis; Pyrimidine metabolism; Alanine, aspartate and glutamate metabolism; Arginine and proline metabolism; Propanoate metabolism; Pantothenate and CoA biosynthesis
